Type IVB secretion/DNA transfer system in Rhodovulum sulfidophilum DSM 1374

Genome GCF_001633165.1 (Alphaproteobacteria); 1 of 7 orthologous groups present.

- DotG, Type IVB secretion/DNA transfer system protein DotG/IcmE, contains pentapeptide repeats (COG1357): A6W98_RS08210 (WP_052677982.1, 460 aa), A6W98_RS14510 (WP_081251945.1, 680 aa), A6W98_RS15385 (WP_052678090.1, 422 aa), A6W98_RS21635 (WP_063490869.1, 954 aa)
Not found in this genome: DotC (COG6034), DotD (COG6035), DotE (COG6036), DotF (COG6037), DotH (COG6038), DotN (COG6039)
